rosmarinic acid biosynthesis II

Organism: Miscanthus sinensis
Source: MsinensisCyc enzyme list, placed on PMN pathways by enzyme name (computationally predicted pathway/genome database)

Identifier: PWY-5049
Pathway class: Rosmarinate Biosynthesis
Part of: superpathway of rosmarinic acid biosynthesis
Evidence in the reference record: computational

Summary (from the reference record of this pathway):
General background: Rosmarinic acid (RA) is an ester of caffeic acid and 3,4-dihydrophenyllactic acid and is widely spread in species of the Lamiaceae and Boraginaceae [PMID 12482446] but also occurs in lower plants such as ferns and hornworts [PMID 12721853]. RA biosynthesis has been first investigated in Mentha arvense and Mentha piperita [PMID 5484678] confirming the involvement of two parallel pathways for the making of rosmarinic acid. The metabolic origin for the formation of the two crucial compounds coumaroyl-CoA and 4-hydroxyphenyllactate was identified as L-phenylalanine and L-tyrosine, respectively. Further research led to the clarification of the biosynthetic route in Coleus blumei (syn. Solenostemon scutellarioides) [PMID 12482446]. About the pathway: The most experimental support for the RA biosynthesis has been obtained from species of the Lamiaceae family (Coleus blumei, Anchusa officinalis) elucidating the detailed enzymatic steps resulting in the formation of RA (rosmarinic acid biosynthesis I). However, several enzymes of this pathway possess the ability to convert different substrates with comparable efficiency indicating that the production of rosmarinic acid may also be accomplished via a pathway variant (this pathway). Two crucial steps in the RA biosynthetic route comprise the reduction of 4-hydroxyphenylpyruvate to 4-hydroxyphenyllactate (hydroxyphenylpyruvate reductase - [PMID 15284489]) and the subsequent connection of this RA intermediate with coumaroyl-CoA in a transesterification reaction catalyzed by rosmarinic acid synthase. In addition to their usual monohydroxylated substrates both enzymes convert readily the corresponding dihydroxylated substrates to 3,4-dihydroxyphenyllactic acid (DHPL) [PMID 15284489]and rosmarinic acid, respectively. The enzyme catalyzing the entry step into this potential pathway is tyrosine hydroxylase (EC 1.14.16.2) and has been purified from Portulaca grandiflora. The formation of L-3,4-dihydroxyphenylalanine (DOPA) can also be accomplished by the action of polyphenol oxidases (EC 1.10.3.1) (e.g. [PMID 7948897]). The following reaction (transamination to 3,4-dihydroxypyruvate) has been found to be occurring in animals and bacteria but remains to be validated for plants. It is not known precisely at what stage in the rosmarinic acid biosynthesis the two hydroxygroups in the 3- and 3'-position of the phenolic rings are introduced. At present the depicted pathway can not be ruled out but it is more likely that the major biogenesis of RA proceeds via the pathway described in rosmarinic acid biosynthesis I.

Reaction steps:
1. 5,6,7,8-tetrahydrobiopterin + L-tyrosine + dioxygen => L-dopa + 4a-hydroxy-L-erythro-5,6,7,8-tetrahydrobiopterin (EC 1.14.16.2; TYROSINE-3-MONOOXYGENASE-RXN)
   no enzyme is linked to this step in the database
2. L-dopa + 2-oxoglutarate <=> 3-(3,4-dihydroxyphenyl)pyruvate + L-glutamate (EC 2.6.1.49; 2.6.1.49-RXN)
   no enzyme is linked to this step in the database
3. 3-(3,4-dihydroxyphenyl)pyruvate + NAD(P)H + H+ => (R)-3-(3,4-dihydroxyphenyl)lactate + NAD(P)+ (EC 1.1.1.237; RXN-7632)
   enzyme: hydroxyphenyllactate dehydrogenase, encoded by Misin05G012900, Misin01G250800, Misin02G230400, Misin06G001800, Misin06G002000
4. (R)-3-(3,4-dihydroxyphenyl)lactate + (E)-caffeoyl-CoA => rosmarinate + coenzyme A (EC 2.3.1.140; RXN-7633)
   enzyme: rosmarinic acid synthase, encoded by Misin07G298300

Genes (6): Misin05G012900, Misin01G250800, Misin02G230400, Misin06G001800, Misin06G002000, Misin07G298300
